GDP-L-fucose biosynthesis I (from GDP-D-mannose)

Organism: Brassica rapa FPsc
Source: Brapa_FPscCyc table of 20180702 (computationally predicted pathway/genome database)

Identifier: PWY-66
Synonyms: GDP-L-fucose biosynthesis I (de novo synthesis)
Pathway class: GDP-sugar Biosynthesis
Linked pathways: GDP-α-D-mannose -> GDP-mannose biosynthesis; GDP-α-D-mannose -> GDP-mannose biosynthesis
Evidence in the reference record: experimental

Summary (from the reference record of this pathway):
General Information: L-Fucose is an important monosaccharide found in a diverse array of organisms. It is a carbohydrate component of bacterial lipopolysaccharides, mammalian and plant glycoproteins (such as the human antigenic glycoproteins or glycolipids of erythrocyte membranes) and various plant cell wall polysaccharides. It is found in xyloglucans and rhamnogalacturonans I and II. Fucosylation is performed by fucosyltransferases which require the activated form GDP-L-fucose (GDP-Fuc) as the donor substrate. The formation of UDP-Fuc occurs via two routes: a) a de novo synthesis route from GDP-D-mannose (this pathway), and b) a salvage pathway leading to the formation of UDP-Fuc from free L-fucose (GDP-L-fucose biosynthesis II (from L-fucose)). Key Notes on the Enzymes: The de novo synthesis of GDP-Fuc from GDP-D-mannose (GDP-Man) comprises three catalytic steps, a 4,6-dehydration, a 3,5-epimerization, and a 4-reduction. The first reaction step is catalyzed by GDP-D-mannose-4,6-dehydratase which involved the formation of the intermediate GDP-4-keto-6-deoxy-D-mannose. In Arabidopsis, the MUR1 encodes a protein which was shown to possess this catalytic activity. In Arabidopsis, E.coli and humans, the second and third reactions steps have been shown to be catalyzed by a single bifunctional polypeptide: GDP-4-keto-6-deoxymannose-3,5-epimerase-4-reductase [PMID 12881408, 9525924, 8910301]. The coexpression of Arabidopsis thaliana MUR1 and GER1 (encoding for GDP-4-keto-6-deoxymannose-3,5-epimerase-4-reductase) genes in yeast cells led to the production of GDP-Fuc from GDP-Man [PMID 12881408].

Steps:
1. GDP-α-D-mannose => GDP-4-dehydro-α-D-rhamnose + H2O (EC 4.2.1.47; GDPMANDEHYDRA-RXN)
   enzyme: GDP-mannose 4,6-dehydratase, encoded by Brara.A02100, Brara.B03994, Brara.C04355, Brara.G01266
2. GDP-4-dehydro-α-D-rhamnose + NADPH + H+ => GDP-β-L-fucose + NADP+ (EC 1.1.1.271; 1.1.1.271-RXN)
   enzyme: GDP-fucose synthase, encoded by Brara.F01259, Brara.G03280, Brara.H02447

Genes (7): Brara.A02100, Brara.B03994, Brara.C04355, Brara.G01266, Brara.F01259, Brara.G03280, Brara.H02447
